# Selenocompound metabolism - Brevibacillus brevis
KEGG pathway bbe00450
Organism: Brevibacillus brevis (Prokaryotes > Bacteria > Bacilli > Brevibacillus)
Projected from a reference pathway through KEGG orthologs, so not all of it need apply to this organism.
Class: Metabolism > Metabolism of other amino acids

Reactions:
- L-Selenocysteine => L-Alanine + Hydrogen selenide. L-Selenocysteine + Reduced acceptor <=> Hydrogen selenide + L-Alanine + Acceptor (R03599, EC 4.4.1.16). Catalysed by cysteine desulfurase / selenocysteine lyase: sufS (BBR47_48560).
- Selenate => Adenylyl selenate. ATP + Selenate <=> Diphosphate + Adenylyl selenate (R04929, EC 2.7.7.4). Catalysed by sulfate adenylyltransferase: sat (BBR47_16160), sat (BBR47_42660).
- L-Selenocysteine => L-Selenocystathionine. O-Phosphorylhomoserine + L-Selenocysteine <=> L-Selenocystathionine + Orthophosphate (R04944, EC 2.5.1.48). Catalysed by cystathionine gamma-synthase: BBR47_30180, metI (BBR47_38780).
- L-Selenocystathionine => Selenohomocysteine. L-Selenocystathionine + H2O <=> Selenohomocysteine + Ammonia + Pyruvate (R04941, EC 4.4.1.13). Catalysed by cysteine-S-conjugate beta-lyase: metC (BBR47_38770); cysteine-S-conjugate beta-lyase: patB (BBR47_22500).
- Selenohomocysteine => L-Selenomethionine. Selenohomocysteine + 5-Methyltetrahydropteroyltri-L-glutamate <=> L-Selenomethionine + Tetrahydropteroyltri-L-glutamate (R09365, EC 2.1.1.13, 2.1.1.14). Catalysed by 5-methyltetrahydrofolate--homocysteine methyltransferase: metH (BBR47_22030); 5-methyltetrahydropteroyltriglutamate--homocysteine methyltransferase: metE (BBR47_31330); methionine synthase / methylenetetrahydrofolate reductase (NADH): BBR47_22040.
- L-Selenomethionine => Methaneselenol. L-Selenomethionine + H2O <=> Methaneselenol + Ammonia + 2-Oxobutanoate (R04770, EC 4.4.1.11). Catalysed by methionine-gamma-lyase: megL (BBR47_55420).
- L-Selenomethionine => Selenomethionyl-tRNA(Met). ATP + L-Selenomethionine + tRNA(Met) <=> AMP + Diphosphate + Selenomethionyl-tRNA(Met) (R04773, EC 6.1.1.10). Catalysed by methionyl-tRNA synthetase: metG (BBR47_00860).
- L-Selenocysteine => L-Selenocystathionine. O-Succinyl-L-homoserine + L-Selenocysteine <=> L-Selenocystathionine + Succinate (R04946, EC 2.5.1.48). Catalysed by cystathionine gamma-synthase: BBR47_30180, metI.
- Selenite => Hydrogen selenide. Hydrogen selenide + 3 NADP+ + 3 H2O <=> Selenite + 3 NADPH + 5 H+ (R03596, EC 1.8.1.9). Catalysed by thioredoxin reductase (NADPH): BBR47_12010, BBR47_13500, BBR47_24300, trxB (BBR47_52630).
- Methylselenic acid => Methaneselenol. 2 NADPH + 2 H+ + Methylselenic acid <=> 2 NADP+ + 2 H2O + Methaneselenol (R09372, EC 1.8.1.9). Catalysed by thioredoxin reductase (NADPH): BBR47_12010, BBR47_13500, BBR47_24300, trxB.
